# Vesicle trafficking > endocytic trafficking > clathrin-independent machinery > adapter protein (Flotillin)

Organism: Medicago truncatula
Source: MapMan bin assignment (PLAZA 5.0)

Genes assigned to this bin (10):
Medtr1g071130, Medtr1g073400, Medtr1g083190, Medtr1g115145, Medtr3g106420, Medtr3g106430, Medtr3g106470, Medtr3g106480, Medtr3g106485, Medtr8g063830

Identifier: 22.4.5.1
Parent bin: Vesicle trafficking > endocytic trafficking > clathrin-independent machinery
